# Phytohormone action > auxin > conjugation and degradation > indole-3-acetic acid-amido synthetase

Organism: Triticum dicoccoides
Source: MapMan bin assignment (PLAZA 5.0)

Genes assigned to this bin (8):
LOC119269235 LOC119277234 TRIDC1AG047640 TRIDC1BG053880 TRIDC2AG023440 TRIDC2BG027730 TRIDC3AG044530 TRIDC3BG050420

Identifier: 11.2.3.1
Parent bin: Phytohormone action > auxin > conjugation and degradation
